Organism: Nelumbo nucifera
Source: SacredlotusCyc enzyme list, placed on PMN pathways by enzyme name (computationally predicted pathway/genome database)

Steps:
1. 3-methyl-2-oxobutanoate + a [BCAA dehydrogenase E2 protein] N6-lipoyl-L-lysine + H+ => an [apo BCAA dehydrogenase E2 protein] N6-S-[2-methylpropanoyl]dihydrolipoyl-L-lysine + CO2 (EC 1.2.4.4)
   enzyme: 3-methyl-2-oxobutanoate dehydrogenase, encoded by LOC104599555, LOC104592950, LOC104593915, LOC104593916, LOC104606714, LOC104597693
   follows step 3
2. an [apo BCAA dehydrogenase E2 protein] N6-S-[2-methylpropanoyl]dihydrolipoyl-L-lysine + coenzyme A => isobutanoyl-CoA + an [apo BCAA dehydrogenase E2 protein] N6-dihydrolipoyl-L-lysine (EC 2.3.1.168)
   enzyme: dihydrolipoyllysine-residue (2-methylpropanoyl)transferase, encoded by LOC104598904
3. an [apo BCAA dehydrogenase E2 protein] N6-dihydrolipoyl-L-lysine + NAD+ <=> a [BCAA dehydrogenase E2 protein] N6-lipoyl-L-lysine + NADH + H+ (EC 1.8.1.4)
   enzyme: dihydrolipoamide dehydrogenase, encoded by LOC104598802, LOC104593915, LOC104593916, LOC104605099

Genes (9): LOC104599555, LOC104592950, LOC104593915, LOC104593916, LOC104606714, LOC104597693, LOC104598904, LOC104598802, LOC104605099

This is the pathway 2-oxoisovalerate decarboxylation to isobutanoyl-CoA

Identifier: PWY-5046
Synonyms: branched-chain α-keto acid dehydrogenase system; branched-chain α-keto acid dehydrogenase complex; branched-chain 2-oxo acid dehydrogenase complex; branched-chain 2-oxo acid dehydrogenase system
Pathway class: Respiration
Evidence in the reference record: computational

Summary (from the reference record of this pathway):
General information: Branched-chain α-keto acid dehydrogenase, also known as BCKDH, is a mitochondrial multienzyme complex that catalyzes the oxidative decarboxylation of branched-chain α-keto acids, which are the result of the deamination of branched-chain amino acids, such as L-leucine, L-isoleucine and L-valine (see superpathway of leucine, valine, and isoleucine biosynthesis). BCKDH is composed of three catalytic units: (i) a branched-chain α-keto acid decarboxylase, also refered to as E1 subunit (EC 1.2.4.4). This subunit is itself composed of two types of subunits: E1α and E1β; (ii) a dihydrolipoyl transacylase, E2 (EC 2.3.1.168), which was shown to form a 24-mer core with octagonal symmetry [PMID 10933498]; and (iii) a dihydrolipoyl dehydrogenase E3 (EC 1.8.1.4).
